L-lysine biosynthesis via DAP pathway in Saccharopolyspora shandongensis

Class: Amino-acid biosynthesis. Proteins placed by automatic annotation (unreviewed entries).

Sub-pathway: (S)-tetrahydrodipicolinate from L-aspartate
Step 1 of 4: aspartate kinase (EC 2.7.2.4). Genes: SAMN05216215_1017113 (A0A1H3FRD7), SAMN05216215_106510 (A0A1H3SIE3)
  L-aspartate + ATP = 4-phospho-L-aspartate + ADP [RHEA:23776]
Step 2 of 4: aspartate-semialdehyde dehydrogenase (EC 1.2.1.11). Genes: asd (SAMN05216215_1017114, A0A1H3FRH1)
  L-aspartate 4-semialdehyde + phosphate + NADP(+) = 4-phospho-L-aspartate + NADPH + H(+) [RHEA:24284]
Step 3 of 4: 4-hydroxy-tetrahydrodipicolinate synthase (EC 4.3.3.7). Genes: dapA (SAMN05216215_1003303, A0A1H2U2F7), dapA (SAMN05216215_1022110, A0A1H3IB82), dapA (SAMN05216215_10745, A0A1H3T2P8)
  L-aspartate 4-semialdehyde + pyruvate = (2S,4S)-4-hydroxy-2,3,4,5-tetrahydrodipicolinate + H2O + H(+) [RHEA:34171]
Step 4 of 4: 4-hydroxy-tetrahydrodipicolinate reductase (EC 1.17.1.8). Genes: dapB (SAMN05216215_1003322, A0A1H2U441)
  (S)-2,3,4,5-tetrahydrodipicolinate + NADP(+) + H2O = (2S,4S)-4-hydroxy-2,3,4,5-tetrahydrodipicolinate + NADPH + H(+) [RHEA:35331]
  (S)-2,3,4,5-tetrahydrodipicolinate + NAD(+) + H2O = (2S,4S)-4-hydroxy-2,3,4,5-tetrahydrodipicolinate + NADH + H(+) [RHEA:35323]

Sub-pathway: LL-2,6-diaminopimelate from (S)-tetrahydrodipicolinate (succinylase route)
Step 1 of 3: 2,3,4,5-tetrahydropyridine-2,6-dicarboxylate N-succinyltransferase (EC 2.3.1.117). Genes: dapD (SAMN05216215_104319, A0A1H3PNX3)
  (S)-2,3,4,5-tetrahydrodipicolinate + succinyl-CoA + H2O = (S)-2-succinylamino-6-oxoheptanedioate + CoA [RHEA:17325]

Sub-pathway: DL-2,6-diaminopimelate from LL-2,6-diaminopimelate
Step 1 of 1: diaminopimelate epimerase (EC 5.1.1.7). Genes: dapF (SAMN05216215_1009152, A0A1H3AJE2)
  (2S,6S)-2,6-diaminopimelate = meso-2,6-diaminopimelate [RHEA:15393]

Sub-pathway: L-lysine from DL-2,6-diaminopimelate
Step 1 of 1: diaminopimelate decarboxylase (EC 4.1.1.20). Genes: lysA (SAMN05216215_103174, A0A1H3LIL8), lysA (SAMN05216215_106716, A0A1H3SMM5)
  meso-2,6-diaminopimelate + H(+) = L-lysine + CO2 [RHEA:15101]
